Organism: Sutterella wadsworthensis 2_1_59BFAA. Proteins placed by automatic annotation (unreviewed entries).

Sub-pathway: L-tryptophan from chorismate
Step 3 of 5: phosphoribosylanthranilate isomerase (EC 5.3.1.24). Genes: trpF (HMPREF9465_00979, K1JXM9)
  N-(5-phospho-beta-D-ribosyl)anthranilate = 1-(2-carboxyphenylamino)-1-deoxy-D-ribulose 5-phosphate [RHEA:21540]
Step 5 of 5: tryptophan synthase (EC 4.2.1.20). Genes: trpA (HMPREF9465_00981, K1JI94), trpB (HMPREF9465_00980, K1KI05)
  (1S,2R)-1-C-(indol-3-yl)glycerol 3-phosphate + L-serine = D-glyceraldehyde 3-phosphate + L-tryptophan + H2O [RHEA:10532]

Pathway: L-tryptophan biosynthesis (amino-acid biosynthesis) in Sutterella wadsworthensis 2_1_59BFAA.
